One subsystem of AGORA2 Enterococcus faecalis PC1 1, a genome-scale metabolic model of Enterococcus faecalis PC1 1, version 2.01: 117 reactions and 7 genes.

- 2-methylpropionyl-ACP,isobutyryl-ACP + H+ + Malonyl-[acyl-carrier protein] => 4-methyl-3-oxo-pentanoyl-ACP + acyl carrier protein + CO2 in the cytosol. 2-methylpropionyl-ACPmalonyl-[acyl-carrier-protein] C-acyltransferase (decarboxylating) (EC 2.3.1.41), encoded by CUI_RS05470 and (CUI_RS05495 or CUI_RS07275).
- 4-methyl-3-oxo-pentanoyl-ACP + H+ + NADPH <=> 4-methyl-3-hydroxy-pentanoyl-ACP + NADP+ in the cytosol. 4-methyl-3-oxo-pentanoyl-ACPNADP+ oxidoreductase (EC 1.1.1.100), encoded by CUI_RS05490.
- 3-methylbutanoyl-ACP,isovaleryl-ACP + H+ + Malonyl-[acyl-carrier protein] => 5-methyl-3-oxo-hexanoyl-ACP + acyl carrier protein + CO2 in the cytosol. 3-methylbutanoyl-ACPmalonyl-[acyl-carrier-protein] C-acyltransferase (decarboxylating) (EC 2.3.1.41), encoded by CUI_RS05470 and (CUI_RS07275 or CUI_RS05495).
- 5-methyl-3-oxo-hexanoyl-ACP + H+ + NADPH <=> 5-methyl-3-hydroxy-hexanoyl-ACP + NADP+ in the cytosol. 5-methyl-3-oxo-hexanoyl-ACPNADP+ oxidoreductase (EC 1.1.1.100), encoded by CUI_RS05490.
- 5-methyl-3-hydroxy-hexanoyl-ACP => 5-methyl-trans-hex-2-enoyl-ACP + H2O in the cytosol. 5-methyl-3-hydroxy-hexanoyl-ACP hydro-lyase (EC 4.2.1.59), no gene assigned.
- 5-methyl-trans-hex-2-enoyl-ACP + H+ + NADH => 5-methyl-hexanoyl-ACP + NAD+ in the cytosol. 5-methyl-trans-hex-2-enoyl-ACPNAD+ oxidoreductase (A-specific) (EC 1.3.1.9), encoded by CUI_RS07280.
- 5-methyl-hexanoyl-ACP + H+ + Malonyl-[acyl-carrier protein] => 7-methyl-3-oxo-octanoyl-ACP + acyl carrier protein + CO2 in the cytosol. 5-methyl-hexanoyl-ACPmalonyl-[acyl-carrier-protein] C-acyltransferase (decarboxylating) (EC 2.3.1.41), encoded by (CUI_RS05495 or CUI_RS07275) and CUI_RS05470.
- 7-methyl-3-oxo-octanoyl-ACP + H+ + NADPH <=> 7-methyl-3-hydroxy-octanoyl-ACP + NADP+ in the cytosol. 7-methyl-3-oxo-octanoyl-ACPNADP+ oxidoreductase (EC 1.1.1.100), encoded by CUI_RS05490.
- 7-methyl-3-hydroxy-octanoyl-ACP => 7-methyl-trans-oct-2-enoyl-ACP + H2O in the cytosol. 7-methyl-3-hydroxy-octanoyl-ACP hydro-lyase (EC 4.2.1.59), no gene assigned.
- 7-methyl-trans-oct-2-enoyl-ACP + H+ + NADH => 7-methyl-octanoyl-ACP + NAD+ in the cytosol. 7-methyl-trans-oct-2-enoyl-ACPNAD+ oxidoreductase (A-specific) (EC 1.3.1.9), encoded by CUI_RS07280.
- 7-methyl-octanoyl-ACP + H+ + Malonyl-[acyl-carrier protein] => 9-methyl-3-oxo-decanoyl-ACP + acyl carrier protein + CO2 in the cytosol. 7-methyl-octanoyl-ACPmalonyl-[acyl-carrier-protein] C-acyltransferase (decarboxylating) (EC 2.3.1.41), encoded by CUI_RS05470 and (CUI_RS07275 or CUI_RS05495).
- 9-methyl-3-oxo-decanoyl-ACP + H+ + NADPH <=> 9-methyl-3-hydroxy-decanoyl-ACP + NADP+ in the cytosol. 9-methyl-3-oxo-decanoyl-ACPNADP+ oxidoreductase (EC 1.1.1.100), encoded by CUI_RS05490.
- 9-methyl-3-hydroxy-decanoyl-ACP => 9-methyl-trans-dec-2-enoyl-ACP + H2O in the cytosol. 9-methyl-3-hydroxy-decanoyl-ACP hydro-lyase (EC 4.2.1.59), no gene assigned.
- 9-methyl-trans-dec-2-enoyl-ACP + H+ + NADH => 9-methyl-decanoyl-ACP + NAD+ in the cytosol. 9-methyl-trans-dec-2-enoyl-ACPNAD+ oxidoreductase (A-specific) (EC 1.3.1.9), encoded by CUI_RS07280.
- 9-methyl-decanoyl-ACP + H+ + Malonyl-[acyl-carrier protein] => 11-methyl-3-oxo-dodecanoyl-ACP + acyl carrier protein + CO2 in the cytosol. 9-methyl-decanoyl-ACPmalonyl-[acyl-carrier-protein] C-acyltransferase (decarboxylating) (EC 2.3.1.41), encoded by CUI_RS05470 and (CUI_RS05495 or CUI_RS07275).
- 11-methyl-3-oxo-dodecanoyl-ACP + H+ + NADPH <=> 11-methyl-3-hydroxy-dodecanoyl-ACP + NADP+ in the cytosol. 11-methyl-3-oxo-dodecanoyl-ACPNADP+ oxidoreductase (EC 1.1.1.100), encoded by CUI_RS05490.
- 11-methyl-3-hydroxy-dodecanoyl-ACP => 11-methyl-trans-dodec-2-enoyl-ACP + H2O in the cytosol. 11-methyl-3-hydroxy-dodecanoyl-ACP hydro-lyase (EC 4.2.1.59), no gene assigned.
- 11-methyl-trans-dodec-2-enoyl-ACP + H+ + NADH => 11-methyl-dodecanoyl-ACP + NAD+ in the cytosol. 11-methyl-trans-dodec-2-enoyl-ACPNAD+ oxidoreductase (A-specific) (EC 1.3.1.9), encoded by CUI_RS07280.
- 11-methyl-dodecanoyl-ACP + H+ + Malonyl-[acyl-carrier protein] => 13-methyl-3-oxo-tetra-decanoyl-ACP + acyl carrier protein + CO2 in the cytosol. 11-methyl-dodecanoyl-ACPmalonyl-[acyl-carrier-protein] C-acyltransferase (decarboxylating) (EC 2.3.1.41), encoded by (CUI_RS07275 or CUI_RS05495) and CUI_RS05470.
- 13-methyl-3-oxo-tetra-decanoyl-ACP + H+ + NADPH <=> 13-methyl-3-hydroxy-tetra-decanoyl-ACP + NADP+ in the cytosol. 13-methyl-3-oxo-tetra-decanoyl-ACPNADP+ oxidoreductase (EC 1.1.1.100), encoded by CUI_RS05490.
- 13-methyl-3-hydroxy-tetra-decanoyl-ACP => 13-methyl-trans-tetra-dec-2-enoyl-ACP + H2O in the cytosol. 13-methyl-3-hydroxy-tetra-decanoyl-ACP hydro-lyase (EC 4.2.1.59), no gene assigned.
- 13-methyl-trans-tetra-dec-2-enoyl-ACP + H+ + NADH => 13-methyl-tetra-decanoyl-ACP + NAD+ in the cytosol. 13-methyl-trans-tetra-dec-2-enoyl-ACPNAD+ oxidoreductase (A-specific) (EC 1.3.1.9), encoded by CUI_RS07280.
- 13-methyl-tetra-decanoyl-ACP + H+ + Malonyl-[acyl-carrier protein] => 15-methyl-3-oxo-hexa-decanoyl-ACP + acyl carrier protein + CO2 in the cytosol. 13-methyl-tetra-decanoyl-ACPmalonyl-[acyl-carrier-protein] C-acyltransferase (decarboxylating) (EC 2.3.1.41), encoded by CUI_RS05470 and (CUI_RS05495 or CUI_RS07275).
- 15-methyl-3-oxo-hexa-decanoyl-ACP + H+ + NADPH <=> 15-methyl-3-hydroxy-hexa-decanoyl-ACP + NADP+ in the cytosol. 15-methyl-3-oxo-hexa-decanoyl-ACPNADP+ oxidoreductase (EC 1.1.1.100), encoded by CUI_RS05490.
- 15-methyl-3-hydroxy-hexa-decanoyl-ACP => 15-methyl-trans-hexa-dec-2-enoyl-ACP + H2O in the cytosol. 15-methyl-3-hydroxy-hexa-decanoyl-ACP hydro-lyase (EC 4.2.1.59), no gene assigned.
- 15-methyl-trans-hexa-dec-2-enoyl-ACP + H+ + NADH => 15-methyl-hexa-decanoyl-ACP + NAD+ in the cytosol. 15-methyl-trans-hexa-dec-2-enoyl-ACPNAD+ oxidoreductase (A-specific) (EC 1.3.1.9), encoded by CUI_RS07280.
- 2-methylbutanoyl-ACP,2-methylbutyryl-ACP + H+ + Malonyl-[acyl-carrier protein] => 4-methyl-3-oxo-hexanoyl-ACP + acyl carrier protein + CO2 in the cytosol. 4-methyl-3-oxo-hexanoyl-ACPmalonyl-[acyl-carrier-protein] C-acyltransferase (decarboxylating) (EC 2.3.1.41), encoded by (CUI_RS07275 or CUI_RS05495) and CUI_RS05470.
- 4-methyl-3-oxo-hexanoyl-ACP + H+ + NADPH <=> 4-methyl-3-hydroxy-hexanoyl-ACP + NADP+ in the cytosol. 4-methyl-3-oxo-hexanoyl-ACPNADP+ oxidoreductase (EC 1.1.1.100), encoded by CUI_RS05490.
- 4-methyl-3-hydroxy-hexanoyl-ACP => 4-methyl-trans-hex-2-enoyl-ACP + H2O in the cytosol. 4-methyl-3-hydroxy-hexanoyl-ACP hydro-lyase (EC 4.2.1.59), no gene assigned.
- 4-methyl-trans-hex-2-enoyl-ACP + H+ + NADH => 4-methyl-hexanoyl-ACP + NAD+ in the cytosol. 4-methyl-trans-hex-2-enoyl-ACPNAD+ oxidoreductase (A-specific) (EC 1.3.1.9), encoded by CUI_RS07280.
- 4-methyl-hexanoyl-ACP + H+ + Malonyl-[acyl-carrier protein] => 6-methyl-3-oxo-octanoyl-ACP + acyl carrier protein + CO2 in the cytosol. 4-methyl-hexanoyl-ACPmalonyl-[acyl-carrier-protein] C-acyltransferase (decarboxylating) (EC 2.3.1.41), encoded by CUI_RS05470 and (CUI_RS07275 or CUI_RS05495).
- 6-methyl-3-oxo-octanoyl-ACP + H+ + NADPH <=> 6-methyl-3-hydroxy-octanoyl-ACP + NADP+ in the cytosol. 6-methyl-3-oxo-octanoyl-ACPNADP+ oxidoreductase (EC 1.1.1.100), encoded by CUI_RS05490.
- 6-methyl-3-hydroxy-octanoyl-ACP => 6-methyl-trans-oct-2-enoyl-ACP + H2O in the cytosol. 6-methyl-3-hydroxy-octanoyl-ACP hydro-lyase (EC 4.2.1.59), no gene assigned.
- 6-methyl-trans-oct-2-enoyl-ACP + H+ + NADH => 6-methyl-octanoyl-ACP + NAD+ in the cytosol. 6-methyl-trans-oct-2-enoyl-ACPNAD+ oxidoreductase (A-specific) (EC 1.3.1.9), encoded by CUI_RS07280.
- 6-methyl-octanoyl-ACP + H+ + Malonyl-[acyl-carrier protein] => 8-methyl-3-oxo-decanoyl-ACP + acyl carrier protein + CO2 in the cytosol. 6-methyl-octanoyl-ACPmalonyl-[acyl-carrier-protein] C-acyltransferase (decarboxylating) (EC 2.3.1.41), encoded by (CUI_RS05495 or CUI_RS07275) and CUI_RS05470.
- 8-methyl-3-oxo-decanoyl-ACP + H+ + NADPH <=> 8-methyl-3-hydroxy-decanoyl-ACP + NADP+ in the cytosol. 8-methyl-3-oxo-decanoyl-ACPNADP+ oxidoreductase (EC 1.1.1.100), encoded by CUI_RS05490.
- 8-methyl-3-hydroxy-decanoyl-ACP => 8-methyl-trans-dec-2-enoyl-ACP + H2O in the cytosol. 8-methyl-3-hydroxy-decanoyl-ACP hydro-lyase (EC 4.2.1.59), no gene assigned.
- 8-methyl-trans-dec-2-enoyl-ACP + H+ + NADH => 8-methyl-decanoyl-ACP + NAD+ in the cytosol. 8-methyl-trans-dec-2-enoyl-ACPNAD+ oxidoreductase (A-specific) (EC 1.3.1.9), encoded by CUI_RS07280.
- 8-methyl-decanoyl-ACP + H+ + Malonyl-[acyl-carrier protein] => 10-methyl-3-oxo-dodecanoyl-ACP + acyl carrier protein + CO2 in the cytosol. 8-methyl-decanoyl-ACPmalonyl-[acyl-carrier-protein] C-acyltransferase (decarboxylating) (EC 2.3.1.41), encoded by (CUI_RS05495 or CUI_RS07275) and CUI_RS05470.
- 10-methyl-3-oxo-dodecanoyl-ACP + H+ + NADPH <=> 10-methyl-3-hydroxy-dodecanoyl-ACP + NADP+ in the cytosol. 10-methyl-3-oxo-dodecanoyl-ACPNADP+ oxidoreductase (EC 1.1.1.100), encoded by CUI_RS05490.
- 10-methyl-3-hydroxy-dodecanoyl-ACP => 10-methyl-trans-dodec-2-enoyl-ACP + H2O in the cytosol. 10-methyl-3-hydroxy-dodecanoyl-ACP hydro-lyase (EC 4.2.1.59), no gene assigned.
- 10-methyl-trans-dodec-2-enoyl-ACP + H+ + NADH => 10-methyl-dodecanoyl-ACP + NAD+ in the cytosol. 10-methyl-trans-dodec-2-enoyl-ACPNAD+ oxidoreductase (A-specific) (EC 1.3.1.9), encoded by CUI_RS07280.
- 10-methyl-dodecanoyl-ACP + H+ + Malonyl-[acyl-carrier protein] => 12-methyl-3-oxo-tetra-decanoyl-ACP + acyl carrier protein + CO2 in the cytosol. 10-methyl-dodecanoyl-ACPmalonyl-[acyl-carrier-protein] C-acyltransferase (decarboxylating) (EC 2.3.1.41), encoded by (CUI_RS07275 or CUI_RS05495) and CUI_RS05470.
- 12-methyl-3-oxo-tetra-decanoyl-ACP + H+ + NADPH <=> 12-methyl-3-hydroxy-tetra-decanoyl-ACP + NADP+ in the cytosol. 12-methyl-3-oxo-tetra-decanoyl-ACPNADP+ oxidoreductase (EC 1.1.1.100), encoded by CUI_RS05490.
- 12-methyl-3-hydroxy-tetra-decanoyl-ACP => 12-methyl-trans-tetra-dec-2-enoyl-ACP + H2O in the cytosol. 12-methyl-3-hydroxy-tetra-decanoyl-ACP hydro-lyase (EC 4.2.1.59), no gene assigned.
- 12-methyl-trans-tetra-dec-2-enoyl-ACP + H+ + NADH => 12-methyl-tetra-decanoyl-ACP + NAD+ in the cytosol. 12-methyl-trans-tetra-dec-2-enoyl-ACPNAD+ oxidoreductase (A-specific) (EC 1.3.1.9), encoded by CUI_RS07280.
- 12-methyl-tetra-decanoyl-ACP + H+ + Malonyl-[acyl-carrier protein] => 14-methyl-3-oxo-hexa-decanoyl-ACP + acyl carrier protein + CO2 in the cytosol. 12-methyl-tetra-decanoyl-ACPmalonyl-[acyl-carrier-protein] C-acyltransferase (decarboxylating) (EC 2.3.1.41), encoded by CUI_RS05470 and (CUI_RS05495 or CUI_RS07275).
- 14-methyl-3-oxo-hexa-decanoyl-ACP + H+ + NADPH <=> 14-methyl-3-hydroxy-hexa-decanoyl-ACP + NADP+ in the cytosol. 14-methyl-3-oxo-hexa-decanoyl-ACPNADP+ oxidoreductase (EC 1.1.1.100), encoded by CUI_RS05490.
- 14-methyl-3-hydroxy-hexa-decanoyl-ACP => 14-methyl-trans-hexa-dec-2-enoyl-ACP + H2O in the cytosol. 14-methyl-3-hydroxy-hexa-decanoyl-ACP hydro-lyase (EC 4.2.1.59), no gene assigned.
- 14-methyl-trans-hexa-dec-2-enoyl-ACP + H+ + NADH => 14-methyl-hexa-decanoyl-ACP + NAD+ in the cytosol. 14-methyl-trans-hexa-dec-2-enoyl-ACPNAD+ oxidoreductase (A-specific) (EC 1.3.1.9), encoded by CUI_RS07280.
- 10-methyl-trans-undec-2-enoyl-ACP + H+ + NADH => 10-methyl-undecanoyl-ACP + NAD+ in the cytosol. 10-methyl-trans-undec-2-enoyl-ACPNAD+ oxidoreductase (A-specific) (EC 1.3.1.9), encoded by CUI_RS07280.
- 10-methyl-undecanoyl-ACP + H+ + Malonyl-[acyl-carrier protein] => 12-methyl-3-oxo-tridecanoyl-ACP + acyl carrier protein + CO2 in the cytosol. 10-methyl-undecanoyl-ACPmalonyl-[acyl-carrier-protein] C-acyltransferase (decarboxylating) (EC 2.3.1.41), encoded by (CUI_RS05495 or CUI_RS07275) and CUI_RS05470.
- 12-methyl-3-oxo-tridecanoyl-ACP + H+ + NADPH <=> 12-methyl-3-hydroxy-tridecanoyl-ACP + NADP+ in the cytosol. 12-methyl-3-oxo-tridecanoyl-ACPNADP+ oxidoreductase (EC 1.1.1.100), encoded by CUI_RS05490.
- 12-methyl-trans-tridec-2-enoyl-ACP + H+ + NADH => 12-methyl-tridecanoyl-ACP + NAD+ in the cytosol. 12-methyl-trans-tridec-2-enoyl-ACPNAD+ oxidoreductase (A-specific) (EC 1.3.1.9), encoded by CUI_RS07280.
- 12-methyl-tridecanoyl-ACP + H+ + Malonyl-[acyl-carrier protein] => 14-methyl-3-oxo-pentadecanoyl-ACP + acyl carrier protein + CO2 in the cytosol. 12-methyl-tridecanoyl-ACPmalonyl-[acyl-carrier-protein] C-acyltransferase (decarboxylating) (EC 2.3.1.41), encoded by (CUI_RS07275 or CUI_RS05495) and CUI_RS05470.
- 14-methyl-3-oxo-pentadecanoyl-ACP + H+ + NADPH <=> 14-methyl-3-hydroxy-pentadecanoyl-ACP + NADP+ in the cytosol. 14-methyl-3-oxo-pentadecanoyl-ACPNADP+ oxidoreductase (EC 1.1.1.100), encoded by CUI_RS05490.
- 14-methyl-trans-pentadec-2-enoyl-ACP + H+ + NADH => 14-methyl-pentadecanoyl-ACP + NAD+ in the cytosol. 14-methyl-trans-pentadec-2-enoyl-ACPNAD+ oxidoreductase (A-specific) (EC 1.3.1.9), encoded by CUI_RS07280.
- 4-methyl-trans-pent-2-enoyl-ACP + H+ + NADH => 4-methyl-pentanoyl-ACP + NAD+ in the cytosol. 4-methyl-trans-pent-2-enoyl-ACPNAD+ oxidoreductase (A-specific) (EC 1.3.1.9), encoded by CUI_RS07280.
- 4-methyl-pentanoyl-ACP + H+ + Malonyl-[acyl-carrier protein] => 6-methyl-3-oxo-heptanoyl-ACP + acyl carrier protein + CO2 in the cytosol. 4-methyl-pentanoyl-ACPmalonyl-[acyl-carrier-protein] C-acyltransferase (decarboxylating) (EC 2.3.1.41), encoded by (CUI_RS07275 or CUI_RS05495) and CUI_RS05470.
- 6-methyl-3-oxo-heptanoyl-ACP + H+ + NADPH <=> 6-methyl-3-hydroxy-heptanoyl-ACP + NADP+ in the cytosol. 6-methyl-3-oxo-heptanoyl-ACPNADP+ oxidoreductase (EC 1.1.1.100), encoded by CUI_RS05490.
- 6-methyl-trans-hept-2-enoyl-ACP + H+ + NADH => 6-methyl-heptanoyl-ACP + NAD+ in the cytosol. 6-methyl-trans-hept-2-enoyl-ACPNAD+ oxidoreductase (A-specific) (EC 1.3.1.9), encoded by CUI_RS07280.
- 6-methyl-heptanoyl-ACP + H+ + Malonyl-[acyl-carrier protein] => 8-methyl-3-oxo-nonanoyl-ACP + acyl carrier protein + CO2 in the cytosol. 6-methyl-heptanoyl-ACPmalonyl-[acyl-carrier-protein] C-acyltransferase (decarboxylating) (EC 2.3.1.41), encoded by (CUI_RS07275 or CUI_RS05495) and CUI_RS05470.
- 8-methyl-3-oxo-nonanoyl-ACP + H+ + NADPH <=> 8-methyl-3-hydroxy-nonanoyl-ACP + NADP+ in the cytosol. 8-methyl-3-oxo-nonanoyl-ACPNADP+ oxidoreductase (EC 1.1.1.100), encoded by CUI_RS05490.
- 8-methyl-trans-non-2-enoyl-ACP + H+ + NADH => 8-methyl-nonanoyl-ACP + NAD+ in the cytosol. 8-methyl-trans-non-2-enoyl-ACPNAD+ oxidoreductase (A-specific) (EC 1.3.1.9), encoded by CUI_RS07280.
- 8-methyl-nonanoyl-ACP + H+ + Malonyl-[acyl-carrier protein] => 10-methyl-3-oxo-undecanoyl-ACP + acyl carrier protein + CO2 in the cytosol. 8-methyl-nonanoyl-ACPmalonyl-[acyl-carrier-protein] C-acyltransferase (decarboxylating) (EC 2.3.1.41), encoded by CUI_RS05470 and (CUI_RS07275 or CUI_RS05495).
- 10-methyl-3-oxo-undecanoyl-ACP + H+ + NADPH <=> 10-methyl-3-hydroxy-undecanoyl-ACP + NADP+ in the cytosol. 10-methyl-3-oxo-undecanoyl-ACPNADP+ oxidoreductase (EC 1.1.1.100), encoded by CUI_RS05490.
- (S)-3-hydroxybutanoyl-CoA(4-) <=> crotonoyl-CoA(4-) + H2O in the cytosol. 3-hydroxyacyl-CoA dehydratase (3-hydroxybutanoyl-CoA) (EC 4.2.1.17), encoded by WP_002357164.1.
- 2-Methylprop-2-enoyl-CoA + H2O => (S)-3-Hydroxyisobutyryl-CoA in the cytosol. 3-hydroxyacyl-CoA dehydratase (3-hydroxyisobutyryl-CoA) (EC 4.2.1.17), encoded by WP_002357164.1.
- (S)-3-Hydroxyoctanoyl-CoA <=> H2O + trans-Oct-2-enoyl-CoA in the cytosol. 3-hydroxyacyl-CoA dehydratase (3-hydroxyoctanoyl-CoA) (EC 4.2.1.17), encoded by WP_002357164.1.
- (S)-3-Hydroxydecanoyl-CoA <=> trans-Dec-2-enoyl-CoA + H2O in the cytosol. 3-hydroxyacyl-CoA dehydratase (3-hydroxydecanoyl-CoA) (EC 4.2.1.17), encoded by WP_002357164.1.
- (S)-3-Hydroxydodecanoyl-CoA <=> trans-Dodec-2-enoyl-CoA + H2O in the cytosol. 3-hydroxyacyl-CoA dehydratase (3-hydroxydodecanoyl-CoA) (EC 4.2.1.17), encoded by WP_002357164.1.
- (S)-3-Hydroxytetradecanoyl-CoA <=> H2O + trans-Tetradec-2-enoyl-CoA in the cytosol. 3-hydroxyacyl-CoA dehydratase (3-hydroxytetradecanoyl-CoA) (EC 4.2.1.17), encoded by WP_002357164.1.
- (S)-3-Hydroxyhexadecanoyl-CoA <=> H2O + trans-Hexadec-2-enoyl-CoA in the cytosol. 3-hydroxyacyl-CoA dehydratase (3-hydroxyhexadecanoyl-CoA) (EC 4.2.1.17), encoded by WP_002357164.1.
- 2-methylcrotonoyl-CoA(4-) + H2O <=> (2S,3S)-3-hydroxy-2-methylbutanoyl-CoA(4-) in the cytosol. 2-Methylprop-2-enoyl-CoA (2-Methylbut-2-enoyl-CoA) (EC 4.2.1.17), encoded by WP_002357164.1.
- ATP + CoA + tetradecanoate (n-C14:0) => AMP + Diphosphate + Tetradecanoyl-CoA (n-C14:0CoA) in the cytosol. Fatty-Acid- Coenzyme A Ligase (Tetradecanoate) (EC 6.2.1.3), encoded by CUI_RS11345.
- ATP + CoA + Hexadecanoate (n-C16:0) => AMP + Palmitoyl-CoA (n-C16:0CoA) + Diphosphate in the cytosol. C160 Fatty Acid Activation (EC 6.2.1.3), encoded by CUI_RS11345.
- ATP + CoA + Hexadecenoate (n-C16:1) <=> AMP + Hexadecenoyl-CoA (n-C16:1CoA) + Diphosphate in the cytosol. Fatty-Acid- Coenzyme A Ligase (Hexadecenoate), encoded by CUI_RS11345.
- ATP + CoA + octadecanoate (n-C18:0) => AMP + Diphosphate + Stearoyl-CoA (n-C18:0CoA) in the cytosol. C180 Fatty Acid Activation (EC 6.2.1.3), encoded by CUI_RS11345.
- ATP + CoA + octadecenoate (n-C18:1) => AMP + Octadecenoyl-CoA (n-C18:1CoA) + Diphosphate in the cytosol. C181 Fatty Acid Activation (EC 6.2.1.3), encoded by CUI_RS11345.
- ATP + CoA + Fatty acid (Anteiso-C15:0) <=> fa4coa,Anteiso-C15:0 CoA Anteisopentadecanoyl-CoA + AMP + Diphosphate in the cytosol. fatty-acid--CoA ligase (ANTEISO15) (EC 6.2.1.3), encoded by CUI_RS11345.
- ATP + CoA + Fatty acid (Anteiso-C17:0) <=> fa12coa,Anteiso-C17:0 CoA Anteisoheptadecanoyl-CoA + AMP + Diphosphate in the cytosol. fatty-acid--CoA ligase (ANTEISO17) (EC 6.2.1.3), encoded by CUI_RS11345.
- ATP + CoA + Fatty acid (Iso-C14:0) <=> AMP + fa1coa,Iso-C14:0 CoA Isotetradecanoyl-CoA + Diphosphate in the cytosol. fatty-acid--CoA ligase (ISO14) (EC 6.2.1.3), encoded by CUI_RS11345.
- ATP + CoA + Fatty acid (Iso-C15:0) <=> AMP + fa3coa,Iso-C15:0 CoA Isopentadecanoyl-CoA + Diphosphate in the cytosol. fatty-acid--CoA ligase (ISO15) (EC 6.2.1.3), encoded by CUI_RS11345.
- ATP + CoA + Fatty acid (iso-C16:0) <=> AMP + fa6coa,Iso-C16:0 CoA Isohexadecanoyl-CoA + Diphosphate in the cytosol. fatty-acid--CoA ligase (ISO16) (EC 6.2.1.3), encoded by CUI_RS11345.
- ATP + CoA + Fatty acid (Iso-C17:0) <=> AMP + fa11coa, Iso-C17:0 CoA Isoheptadecanoyl-CoA + Diphosphate in the cytosol. fatty-acid--CoA ligase (ISO17) (EC 6.2.1.3), encoded by CUI_RS11345.
- Acetyl-ACP + H+ + Malonyl-[acyl-carrier protein] => acyl carrier protein + Acetoacetyl-ACP + CO2 in the cytosol. beta-ketoacyl-ACP synthase (EC 2.3.1.41), encoded by CUI_RS05470 and (CUI_RS05495 or CUI_RS07275).
- Acetoacetyl-ACP + H+ + NADPH <=> (3R)-3-Hydroxyacyl-[acyl-carrier protein] + NADP+ in the cytosol. 3-oxoacyl-[acyl-carrier-protein] reductase (n-C4:0) (EC 1.1.1.100), encoded by CUI_RS05490.
- (3R)-3-Hydroxyacyl-[acyl-carrier protein] => But-2-enoyl-[acyl-carrier protein] + H2O in the cytosol. 3-hydroxyacyl-[acyl-carrier-protein] dehydratase (n-C4:0) (EC 4.2.1.59), no gene assigned.
- But-2-enoyl-[acyl-carrier protein] + H+ + NADH => Butyryl-ACP (n-C4:0ACP) + NAD+ in the cytosol. enoyl-[acyl-carrier-protein] reductase (NADH) (n-C4:0) (EC 1.3.1.9), encoded by CUI_RS07280.
- Butyryl-ACP (n-C4:0ACP) + H+ + Malonyl-[acyl-carrier protein] => 3-Oxohexanoyl-[acyl-carrier protein] + acyl carrier protein + CO2 in the cytosol. 3-oxoacyl-[acyl-carrier-protein] synthase (n-C6:0) (EC 2.3.1.41), encoded by (CUI_RS05495 or CUI_RS07275) and CUI_RS05470.
- 3-Oxohexanoyl-[acyl-carrier protein] + H+ + NADPH <=> (R)-3-Hydroxyhexanoyl-[acyl-carrier protein] + NADP+ in the cytosol. 3-oxoacyl-[acyl-carrier-protein] reductase (n-C6:0) (EC 1.1.1.100), encoded by CUI_RS05490.
- (R)-3-Hydroxyhexanoyl-[acyl-carrier protein] => H2O + trans-Hex-2-enoyl-[acyl-carrier protein] in the cytosol. 3-hydroxyacyl-[acyl-carrier-protein] dehydratase (n-C6:0) (EC 4.2.1.59), no gene assigned.
- H+ + NADH + trans-Hex-2-enoyl-[acyl-carrier protein] => Hexanoyl-ACP (n-C6:0ACP) + NAD+ in the cytosol. enoyl-[acyl-carrier-protein] reductase (NADH) (n-C6:0) (EC 1.3.1.9), encoded by CUI_RS07280.
- H+ + Hexanoyl-ACP (n-C6:0ACP) + Malonyl-[acyl-carrier protein] => 3-Oxooctanoyl-[acyl-carrier protein] + acyl carrier protein + CO2 in the cytosol. 3-oxoacyl-[acyl-carrier-protein] synthase (n-C8:0) (EC 2.3.1.41), encoded by (CUI_RS07275 or CUI_RS05495) and CUI_RS05470.
- 3-Oxooctanoyl-[acyl-carrier protein] + H+ + NADPH <=> (R)-3-Hydroxyoctanoyl-[acyl-carrier protein] + NADP+ in the cytosol. 3-oxoacyl-[acyl-carrier-protein] reductase (n-C8:0) (EC 1.1.1.100), encoded by CUI_RS05490.
- (R)-3-Hydroxyoctanoyl-[acyl-carrier protein] => H2O + trans-Oct-2-enoyl-[acyl-carrier protein] in the cytosol. 3-hydroxyacyl-[acyl-carrier-protein] dehydratase (n-C8:0) (EC 4.2.1.59), no gene assigned.
- H+ + NADH + trans-Oct-2-enoyl-[acyl-carrier protein] => NAD+ + Octanoyl-ACP (n-C8:0ACP) in the cytosol. enoyl-[acyl-carrier-protein] reductase (NADH) (n-C8:0) (EC 1.3.1.9), encoded by CUI_RS07280.
- H+ + Malonyl-[acyl-carrier protein] + Octanoyl-ACP (n-C8:0ACP) => 3-Oxodecanoyl-[acyl-carrier protein] + acyl carrier protein + CO2 in the cytosol. 3-oxoacyl-[acyl-carrier-protein] synthase (n-C10:0) (EC 2.3.1.41), encoded by CUI_RS05470 and (CUI_RS07275 or CUI_RS05495).
- 3-Oxodecanoyl-[acyl-carrier protein] + H+ + NADPH <=> (R)-3-Hydroxydecanoyl-[acyl-carrier protein] + NADP+ in the cytosol. 3-oxoacyl-[acyl-carrier-protein] reductase (n-C10:0) (EC 1.1.1.100), encoded by CUI_RS05490.
- (R)-3-Hydroxydecanoyl-[acyl-carrier protein] => H2O + trans-Dec-2-enoyl-[acyl-carrier protein] in the cytosol. 3-hydroxyacyl-[acyl-carrier-protein] dehydratase (n-C10:0) (EC 4.2.1.59), no gene assigned.
- H+ + NADH + trans-Dec-2-enoyl-[acyl-carrier protein] => Decanoyl-ACP (n-C10:0ACP) + NAD+ in the cytosol. enoyl-[acyl-carrier-protein] reductase (NADH) (n-C10:0) (EC 1.3.1.9), encoded by CUI_RS07280.
- Decanoyl-ACP (n-C10:0ACP) + H+ + Malonyl-[acyl-carrier protein] => 3-Oxododecanoyl-[acyl-carrier protein] + acyl carrier protein + CO2 in the cytosol. 3-oxoacyl-[acyl-carrier-protein] synthase (n-C12:0) (EC 2.3.1.41), encoded by CUI_RS05470 and (CUI_RS07275 or CUI_RS05495).
- 3-Oxododecanoyl-[acyl-carrier protein] + H+ + NADPH <=> (R)-3-Hydroxydodecanoyl-[acyl-carrier protein] + NADP+ in the cytosol. 3-oxoacyl-[acyl-carrier-protein] reductase (n-C12:0) (EC 1.1.1.100), encoded by CUI_RS05490.
- (R)-3-Hydroxydodecanoyl-[acyl-carrier protein] => H2O + trans-Dodec-2-enoyl-[acyl-carrier protein] in the cytosol. 3-hydroxyacyl-[acyl-carrier-protein] dehydratase (n-C12:0) (EC 4.2.1.59), no gene assigned.
- H+ + NADH + trans-Dodec-2-enoyl-[acyl-carrier protein] => Dodecanoyl-ACP (n-C12:0ACP) + NAD+ in the cytosol. enoyl-[acyl-carrier-protein] reductase (NADH) (n-C12:0) (EC 1.3.1.9), encoded by CUI_RS07280.
- Dodecanoyl-ACP (n-C12:0ACP) + H+ + Malonyl-[acyl-carrier protein] => 3-Oxotetradecanoyl-[acyl-carrier protein] + acyl carrier protein + CO2 in the cytosol. 3-oxoacyl-[acyl-carrier-protein] synthase (n-C14:0) (EC 2.3.1.41), encoded by CUI_RS05470 and (CUI_RS05495 or CUI_RS07275).
- 3-Oxotetradecanoyl-[acyl-carrier protein] + H+ + NADPH <=> (R)-3-Hydroxytetradecanoyl-[acyl-carrier protein] + NADP+ in the cytosol. 3-oxoacyl-[acyl-carrier-protein] reductase (n-C14:0) (EC 1.1.1.100), encoded by CUI_RS05490.
- (R)-3-Hydroxytetradecanoyl-[acyl-carrier protein] => H2O + trans-Tetradec-2-enoyl-[acyl-carrier protein] in the cytosol. 3-hydroxyacyl-[acyl-carrier-protein] dehydratase (n-C14:0) (EC 4.2.1.59), no gene assigned.
- H+ + NADH + trans-Tetradec-2-enoyl-[acyl-carrier protein] => Myristoyl-ACP (n-C14:0ACP) + NAD+ in the cytosol. enoyl-[acyl-carrier-protein] reductase (NADH) (n-C14:0) (EC 1.3.1.9), encoded by CUI_RS07280.
- H+ + Malonyl-[acyl-carrier protein] + Myristoyl-ACP (n-C14:0ACP) => 3-Oxohexadecanoyl-[acyl-carrier protein] + acyl carrier protein + CO2 in the cytosol. 3-oxoacyl-[acyl-carrier-protein] synthase (n-C16:0) (EC 2.3.1.41), encoded by CUI_RS05470 and (CUI_RS05495 or CUI_RS07275).
- 3-Oxohexadecanoyl-[acyl-carrier protein] + H+ + NADPH <=> R-3-hydroxypalmitoyl-[acyl-carrier protein] + NADP+ in the cytosol. 3-oxoacyl-[acyl-carrier-protein] reductase (n-C16:0) (EC 1.1.1.100), encoded by CUI_RS05490.
- R-3-hydroxypalmitoyl-[acyl-carrier protein] => H2O + trans-Hexadec-2-enoyl-[acyl-carrier protein] in the cytosol. 3-hydroxyacyl-[acyl-carrier-protein] dehydratase (n-C16:0) (EC 4.2.1.59), no gene assigned.
- H+ + NADH + trans-Hexadec-2-enoyl-[acyl-carrier protein] => NAD+ + Palmitoyl-ACP (n-C16:0ACP) in the cytosol. enoyl-[acyl-carrier-protein] reductase (NADH) (n-C16:0) (EC 1.3.1.9), encoded by CUI_RS07280.
- H+ + Malonyl-[acyl-carrier protein] + Palmitoyl-ACP (n-C16:0ACP) => 3-Oxooctadecanoyl-[acyl-carrier protein] + acyl carrier protein + CO2 in the cytosol. 3-oxoacyl-[acyl-carrier-protein] synthase (n-C18:0) (EC 2.3.1.41), encoded by (CUI_RS05495 or CUI_RS07275) and CUI_RS05470.
- 3-Oxooctadecanoyl-[acyl-carrier protein] + H+ + NADPH <=> (R)-3-Hydroxyoctadecanoyl-[acyl-carrier protein] + NADP+ in the cytosol. 3-oxoacyl-[acyl-carrier-protein] reductase (n-C18:0) (EC 1.1.1.100), encoded by CUI_RS05490.
- (R)-3-Hydroxyoctadecanoyl-[acyl-carrier protein] => H2O + trans-octadec-2-enoyl-[acyl-carrier protein] in the cytosol. 3-hydroxyacyl-[acyl-carrier-protein] dehydratase (n-C18:0) (EC 4.2.1.59), no gene assigned.
- H+ + NADH + trans-octadec-2-enoyl-[acyl-carrier protein] => NAD+ + Octadecanoyl-ACP (n-C18:0ACP) in the cytosol. enoyl-[acyl-carrier-protein] reductase (NADH) (n-C18:0) (EC 1.3.1.9), encoded by CUI_RS07280.

Genes: CUI_RS05490, CUI_RS05470, CUI_RS07275, CUI_RS05495, CUI_RS07280, WP_002357164.1, CUI_RS11345

Subsystem: Fatty acid synthesis